# Bordetella parapertussis J216

Carbohydrate-active enzymes of this genome, by CAZy family (locus or protein name [GenBank protein]).
Taxonomy ID: 519
Lineage: cellular organisms; Bacteria; Pseudomonadati; Pseudomonadota; Betaproteobacteria; Burkholderiales; Alcaligenaceae; Bordetella
Glycoside Hydrolases (GH) in 16 proteins; GlycosylTransferases (GT) in 39 proteins; Carbohydrate Esterases (CE) in 3 proteins; Carbohydrate-Binding Modules (CBM) in 5 proteins

GH3
  FYB21_08995 (NagZ) [QRE66482.1]
GH13
  FYB21_14760 [QRE67498.1]
GH23
  FYB21_05885 [QRE65943.1]
  FYB21_01045 [QRE65076.1]
GH23+CBM50+CBM50
  FYB21_19560 [QRE68366.1]
GH31
  FYB21_18960 [QRE68262.1]
GH73
  FYB21_07610 (FlgJ) [QRE66243.1]
GH77
  FYB21_14795 (MalQ) [QRE67500.1]
GH102
  FYB21_21130 [QRE68655.1]
GH103
  FYB21_15875 (MltB) [QRE67690.1]
  FYB21_16170 [QRE67741.1]
GHnc
  FYB21_12230 [QRE67061.1]
  FYB21_20580 [QRE68556.1]
  FYB21_07935 (MltG) [QRE66301.1]
GT1
  FYB21_02465 [QRE65338.1]
GT2
  FYB21_18290 [QRE68140.1]
  FYB21_11825 (PgaC) [QRE66991.1]
  FYB21_08700 [QRE66434.1]
  FYB21_15130 [QRE67560.1]
  FYB21_19495 [QRE68354.1]
GT4
  FYB21_08720 [QRE66438.1]
  FYB21_04060 [QRE65619.1]
  FYB21_21500 [QRE68723.1]
  FYB21_00465 [QRE64968.1]
  FYB21_00770 [QRE65025.1]
  FYB21_04055 [QRE65618.1]
  FYB21_00750 [QRE68913.1]
  FYB21_08690 [QRE66432.1]
  FYB21_15110 [QRE67556.1]
  FYB21_01110 [QRE65089.1]
  FYB21_00705 [QRE65014.1]
  FYB21_01005 [QRE65069.1]
  FYB21_04045 [QRE65616.1]
  FYB21_08705 [QRE66435.1]
  FYB21_04065 [QRE65620.1]
  FYB21_00785 [QRE65028.1]
GT5
  FYB21_14755 (GlgA) [QRE67497.1]
GT9
  FYB21_08735 [QRE66441.1]
  FYB21_00810 (WaaC) [QRE65033.1]
GT19
  FYB21_07845 (LpxB) [QRE66286.1]
GT28
  FYB21_19090 (MurG) [QRE68287.1]
GT30
  FYB21_00815 [QRE65034.1]
GT51
  FYB21_13165 (PbpC) [QRE67229.1]
  FYB21_20010 (MtgA) [QRE68449.1]
  FYB21_08305 [QRE66363.1]
  FYB21_00380 [QRE64952.1]
GT104
  FYB21_12210 (EarP) [QRE67057.1]
GT119
  FYB21_19095 (FtsW) [QRE68288.1]
  FYB21_20645 (RodA) [QRE68568.1]
GT121
  FYB21_17670 [QRE68023.1]
GTnc
  FYB21_00745 [QRE65021.1]
  FYB21_00680 [QRE65009.1]
  FYB21_17675 [QRE68024.1]
CE4
  FYB21_03515 [QRE65522.1]
CE4+GH153
  FYB21_11830 (PgaB) [QRE66992.1]
CE11
  FYB21_19060 [QRE68281.1]
CBM48+GH13
  FYB21_14770 (GlgB) [QRE67499.1]
CBM50
  FYB21_02575 (LysM) [QRE65355.1]
  FYB21_00115 [QRE64901.1]
  FYB21_15560 [QRE67632.1]